Organism: Phaseolus vulgaris

Inferred computationally, by protein orthology, from the curated rice pathway; names of forms and residue numbers follow that pathway's proteins.

Steps, following the curated links (steps without a link are placed after those that make their inputs):

(1) Xanthine dehydrogenase
Inputs: H2O + NAD+ [cytosol] + xanthine [cytosol]
Outputs: H+ [cytosol] + NADH [cytosol] + urate [cytosol]
Enzyme or catalyst: LOC137817070 [cytosol], xanthine dehydrogenase activity (EC 1.17.1.4)
Where:
  xanthine = 9H-xanthine
  urate = 7,9-dihydro-1H-purine-2,6,8(3H)-trione
Leads to: step 2

(2) Urate oxidase
Inputs: H2O + O2 + urate [peroxisomal matrix]
Outputs: 5-hydroxyisouric acid [peroxisomal matrix] + H2O2 [peroxisomal matrix]
Enzyme or catalyst: LOC137830401 [peroxisomal matrix], urate oxidase activity (EC 1.7.3.3)

(3) IMP dehydrogenase
Inputs: H2O + NAD+ [plastid stroma] + IMP [plastid stroma]
Outputs: NADH [plastid stroma] + XMP [plastid stroma]
Enzyme or catalyst: Homologues of CBS domain containing protein [plastid], IMP dehydrogenase activity (EC 1.1.1.205)
Where:
  XMP = 5'-xanthylate(2-)
  Homologues of CBS domain containing protein = any of LOC137812514, LOC137820320

(4) IMP dehydrogenase
Inputs: H2O + NAD+ [peroxisomal matrix] + IMP [peroxisomal matrix]
Outputs: NADH [peroxisomal matrix] + XMP [peroxisomal matrix]
Enzyme or catalyst: LOC137834976 [peroxisomal matrix], IMP dehydrogenase activity (EC 1.1.1.205)

Genes (5): LOC137812514, LOC137817070, LOC137820320, LOC137830401, LOC137834976

Pathway: Ureide biosynthesis
Plant Reactome R-PVU-1119407; GO: ureide biosynthetic process (GO:0010137)

Parent pathway: Nucleotide metabolism